DTTP biosynthesis in Penicillium freii

Class: Pyrimidine metabolism. Proteins placed by automatic annotation (unreviewed entries).

Member: thymidylate synthase (EC 2.1.1.45). Genes: ACN42_g8822 (A0A117NLW6)
  dUMP + (6R)-5,10-methylene-5,6,7,8-tetrahydrofolate = 7,8-dihydrofolate + dTMP [RHEA:12104]
